One subsystem of KBase model GCF_000585495.1, a genome-scale metabolic model of Thermococcus nautili: 19 reactions and 19 genes.
The model file names no subsystems; reactions are grouped by the subsystem or pathway that their identifiers have in BiGG, VMH, KEGG or MetaCyc, so a group may be only a fragment of its pathway.

- ATP + Glycerate <=> ADP + H+ + 3-Phosphoglycerate in the cytosol. ATP:(R)-glycerate 3-phosphotransferase (EC 2.7.1.31), encoded by BD01_RS07955.
- NAD + 3-Phosphoglycerate <=> NADH + H+ + 3-Phosphonooxypyruvate in the cytosol. 3-Phospho-D-glycerate:NAD+ 2-oxidoreductase (EC 1.1.1.95), encoded by BD01_RS09265.
- L-Glutamate + 3-Phosphonooxypyruvate => 2-Oxoglutarate + phosphoserine in the cytosol. 3-Phosphoserine:2-oxoglutarate aminotransferase (EC 2.6.1.52), no gene assigned.
- H2O + phosphoserine => Phosphate + L-Serine in the cytosol. O-phospho-L-serine phosphohydrolase (EC 3.1.3.3), encoded by BD01_RS09475 and BD01_RS05445.
- H2O + Glycine + 5-10-Methylenetetrahydrofolate <=> L-Serine + Tetrahydrofolate in the cytosol. 5,10-Methylenetetrahydrofolate:glycine hydroxymethyltransferase (EC 2.1.2.1), encoded by glyA [BD01_RS02930].
- Tetrahydrofolate + S-Aminomethyldihydrolipoylprotein => NH3 + 5-10-Methylenetetrahydrofolate + Dihydrolipolprotein in the cytosol. S-aminomethyldihydrolipoylprotein:(6S)-tetrahydrofolate aminomethyltransferase (ammonia-forming) (EC 2.1.2.10), encoded by gcvT [BD01_RS09430] and gcvH [BD01_RS08115].
- NAD + Dihydrolipolprotein <=> NADH + H+ + Lipoylprotein in the cytosol. dihydrolipoylprotein:NAD+ oxidoreductase (EC 1.8.1.4), encoded by gcvH [BD01_RS08115] or (gcvH [BD01_RS08115] and gcvPB [BD01_RS00270] and gcvPA [BD01_RS00275]).
- Glycine + H+ + Lipoylprotein => CO2 + S-Aminomethyldihydrolipoylprotein in the cytosol. glycine:lipoylprotein oxidoreductase (decarboxylating and acceptor-aminomethylating) (EC 1.4.4.2), encoded by gcvPB [BD01_RS00270] or gcvPA [BD01_RS00275].
- H2O + O2 + Sarcosine => H2O2 + Glycine + Formaldehyde in the cytosol. Sarcosine:oxygen oxidoreductase (demethylating) (EC 1.5.3.1), encoded by BD01_RS07385 and BD01_RS07435 and BD01_RS07455 and BD01_RS00325.
- Acetyl-CoA + Glycine <=> CoA + L-2-Amino-acetoacetate in the cytosol. Acetyl-CoA:glycine C-acetyltransferase (EC 2.3.1.29), encoded by kbl [BD01_RS05950].
- NAD + L-Threonine <=> NADH + H+ + L-2-Amino-acetoacetate in the cytosol. L-Threonine:NAD+ oxidoreductase (EC 1.1.1.103), encoded by tdh [BD01_RS01505].
- NAD + L-Homoserine <=> NADH + H+ + L-Aspartate4-semialdehyde in the cytosol. L-Homoserine:NAD+ oxidoreductase (EC 1.1.1.3), encoded by BD01_RS10060.
- NADP + L-Homoserine <=> NADPH + H+ + L-Aspartate4-semialdehyde in the cytosol. L-Homoserine:NADP+ oxidoreductase (EC 1.1.1.3), encoded by BD01_RS10060.
- NADP + Glycerate <=> NADPH + H+ + Hydroxypyruvate in the cytosol. D-Glycerate:NADP+ 2-oxidoreductase (EC 1.1.1.79, 1.1.1.81), encoded by gyaR [BD01_RS03055].
- NAD + Glycerate <=> NADH + H+ + Hydroxypyruvate in the cytosol. D-Glycerate:NAD+ 2-oxidoreductase (EC 1.1.1.26, 1.1.1.29, 1.1.1.81), encoded by gyaR [BD01_RS03055].
- H2O + O-Phospho-L-homoserine => Phosphate + L-Threonine in the cytosol. O-phospho-L-homoserine phosphate-lyase (adding water;L-threonine-forming) (EC 4.2.3.1, 4.2.99.2), encoded by thrC [BD01_RS07915] and thrC [BD01_RS05910] and BD01_RS10725.
- L-Threonine => NH3 + 2-Oxobutyrate in the cytosol. L-threonine ammonia-lyase (2-oxobutanoate-forming) (EC 4.3.1.19), no gene assigned.
- ATP + L-Aspartate => ADP + 4-Phospho-L-aspartate in the cytosol. ATP:L-aspartate 4-phosphotransferase (EC 2.7.2.4), no gene assigned.
- NADPH + H+ + 4-Phospho-L-aspartate => NADP + Phosphate + L-Aspartate4-semialdehyde in the cytosol. L-Aspartate-4-semialdehyde:NADP+ oxidoreductase (phosphorylating) (EC 1.2.1.11), no gene assigned.

Genes: gcvH, gcvPB, gcvPA, BD01_RS07955, glyA, BD01_RS07385, BD01_RS07435, BD01_RS07455, BD01_RS00325, BD01_RS10060, gyaR, BD01_RS09475, BD01_RS05445, thrC, BD01_RS10725, BD01_RS09265, gcvT, tdh, kbl

Subsystem: Glycine, serine and threonine metabolism